MapMan bin: Protein biosynthesis > ribosome biogenesis > large ribosomal subunit (LSU) > LSU processome > pre-60S ribosomal subunit nuclear export > NOC export complexes > component NOC3
Species: Chara braunii
Database: MapMan bin assignment (PLAZA 5.0)
Identifier: 17.1.2.2.2.1.3
Parent bin: Protein biosynthesis > ribosome biogenesis > large ribosomal subunit (LSU) > LSU processome > pre-60S ribosomal subunit nuclear export > NOC export complexes

Genes assigned to this bin (1):
- CBR_g30814
